# Protein modification > cysteine disulfide formation > endoplasmic reticulum > protein disulfide isomerase (PDI-L)

Organism: Lupinus albus
Source: MapMan bin assignment (PLAZA 5.0)

Genes assigned to this bin (6):
- Lalb_Chr03g0027331
- Lalb_Chr08g0241351
- Lalb_Chr11g0066021
- Lalb_Chr14g0373311
- Lalb_Chr14g0374681
- Lalb_Chr24g0394621

Identifier: 18.12.1.4
Parent bin: Protein modification > cysteine disulfide formation > endoplasmic reticulum
